Path2Models BMID000000140786: Vitamin B6 metabolism
Organism: Burkholderia phytofirmans (strain DSM 17436 / PsJN)
24 reactions and 17 genes.
The model assigns no subsystems; reactions are grouped by the KEGG pathway of their KEGG reaction, so a group may be only a fragment of its pathway. Arrows are two-way because the pipeline did not curate directions.

1. Pyridoxamine-5'-phosphate:oxygen oxidoreductase (deaminating), EC 1.4.3.5
   H2O + pyridoxamine 5'-phosphate(1-) + dioxygen <=> NH4(+) + pyridoxal 5'-phosphate + hydrogen peroxide  (intracellular)
   Genes: Bphyt_3221 or MetaCyc_GJEX_398_MONOMER or MetaCyc_GJEX_3266_MONOMER

2. Pyridoxamine:oxygen oxidoreductase (deaminating), EC 1.4.3.5
   H2O + dioxygen + pyridoxaminium(1+) <=> NH4(+) + hydrogen peroxide + pyridoxal  (intracellular)
   Genes: Bphyt_3221

3. 2-(Acetamidomethylene)succinate amidohydrolase (deaminating, decarboxylating), EC 3.5.1.29
   H(+) + 2-(acetamidomethylidene)succinate(2-) + 2 H2O <=> CO(2) + NH4(+) + 4-oxobutanoate + acetate  (intracellular)

4. 3-Hydroxy-2-methylpyridine-4,5-dicarboxylate 4-carboxy-lyase, EC 4.1.1.51
   H(+) + 5-hydroxy-6-methylpyridine-3,4-dicarboxylate <=> CO(2) + 5-hydroxy-6-methylpyridine-3-carboxylate  (intracellular)

5. 3-hydroxy-2-methylpyridine-5-carboxylate,NADPH:oxygen oxidoreductase (decyclizing), EC 1.14.12.4
   5-hydroxy-6-methylpyridine-3-carboxylate + dioxygen + NADPH <=> 2-(acetamidomethylidene)succinate(2-) + NADP(+)  (intracellular)

6. Pyridoxine:NADP+ 4-oxidoreductase, EC 1.1.1.65
   H(+) + pyridoxal + NADPH <=> pyridoxine + NADP(+)  (intracellular)
   Genes: Bphyt_3221

7. ATP:pyridoxine 5'-phosphotransferase, EC 2.7.1.-, 2.7.1.35
   H(+) + pyridoxine 5'-phosphate(2-) + ADP <=> ATP + pyridoxine  (intracellular)
   Genes: Bphyt_1541

8. Pyridoxine:oxygen oxidoreductase (deaminating), EC 1.1.3.12, 1.4.3.5
   dioxygen + pyridoxine <=> hydrogen peroxide + pyridoxal  (intracellular)
   Genes: Bphyt_3221 or MetaCyc_GJEX_3979_MONOMER

9. ATP:pyridoxal 5'-phosphotransferase, EC 2.7.1.35
   H(+) + pyridoxal 5'-phosphate + ADP <=> ATP + pyridoxal  (intracellular)
   Genes: Bphyt_1541 or MetaCyc_GJEX_1554_MONOMER

10. pyridoxal-5'-phosphate phosphohydrolase, EC 3.1.3.74
   pyridoxal + phosphate <=> pyridoxal 5'-phosphate + H2O  (intracellular)
   Genes: Bphyt_1541

11. Pyridoxine 5-phosphate:oxygen oxidoreductase, EC 1.4.3.5
   dioxygen + pyridoxine 5'-phosphate(2-) <=> pyridoxal 5'-phosphate + hydrogen peroxide  (intracellular)
   Genes: Bphyt_3221 or MetaCyc_GJEX_3266_MONOMER

12. Pyridoxamine:pyruvate aminotransferase, EC 2.6.1.30
   pyruvate + pyridoxaminium(1+) <=> pyridoxal + L-alanine zwitterion  (intracellular)

13. Pyridoxal:NAD+ 4-oxidoreductase, EC 1.1.1.107
   H(+) + NADH(2-) + 4-pyridoxolactone <=> pyridoxal + NAD(+)  (intracellular)
   Genes: MetaCyc_GJEX_4253_MONOMER or MetaCyc_GJEX_5547_MONOMER or MetaCyc_GJEX_6992_MONOMER

14. NAD-dependent threonine 4-phosphate dehydrogenase, EC 1.1.1.262
   2 H(+) + NADH(2-) + (2S)-2-amino-3-oxo-4-(phosphonatooxy)butanoate <=> 4-(phosphonooxy)-L-threonine + NAD(+)  (intracellular)
   Genes: Bphyt_0677 or MetaCyc_GJEX_680_MONOMER

15. 4-phospho-D-erythronate:NAD+ 2-oxidoreductase, EC 1.1.1.290
   H(+) + NADH(2-) + (R)-3-hydroxy-2-oxo-4-(phosphonatoooxy)butanoate <=> 4-O-phosphonato-D-erythronate(3-) + NAD(+)  (intracellular)

16. D-erythrose 4-phosphate:NAD+ oxidoreductase, EC 1.2.1.72
   H2O + D-erythrose 4-phosphate(2-) + NAD(+) <=> 2 H(+) + NADH(2-) + 4-O-phosphonato-D-erythronate(3-)  (intracellular)
   Genes: MetaCyc_GJEX_3436_MONOMER

17. O-Phospho-4-hydroxy-L-threonine phospho-lyase (adding water), EC 4.2.3.1
   H2O + 4-(phosphonooxy)-L-threonine <=> 4-hydroxy-L-threonine + phosphate  (intracellular)
   Genes: Bphyt_1807

18. O-Phospho-4-hydroxy-L-threonine:2-oxoglutarate aminotransferase, EC 2.6.1.52
   2-oxoglutarate + 4-(phosphonooxy)-L-threonine <=> (R)-3-hydroxy-2-oxo-4-(phosphonatoooxy)butanoate + L-glutamate  (intracellular)
   Genes: Bphyt_3007 or MetaCyc_GJEX_3045_MONOMER

19. pyridoxine-5'-phosphate phosphohydrolase, EC 3.1.3.74
   H2O + pyridoxine 5'-phosphate(2-) <=> pyridoxine + phosphate  (intracellular)
   Genes: Bphyt_1541

20. R07406, EC 1.1.1.262
   2 H(+) + (2S)-2-amino-3-oxo-4-(phosphonatooxy)butanoate <=> 3-ammonio-2-oxopropyl phosphate(1-) + CO(2)  (intracellular)

21. pyridoxine 5'-phosphate synthase, EC 2.6.99.2
   H(+) + 2 H2O + pyridoxine 5'-phosphate(2-) + phosphate <=> 3-ammonio-2-oxopropyl phosphate(1-) + 1-deoxy-D-xylulose 5-phosphate(2-)  (intracellular)
   Genes: Bphyt_2896 or MetaCyc_GJEX_2932_MONOMER

22. ATP:pyridoxal 5'-phosphotransferase, EC 2.7.1.35
   H(+) + pyridoxamine 5'-phosphate(1-) + ADP <=> ATP + pyridoxaminium(1+)  (intracellular)
   Genes: Bphyt_1541 or MetaCyc_GJEX_1554_MONOMER

23. pyridoxamine-5'-phosphate phosphohydrolase, EC 3.1.3.74
   H2O + pyridoxamine 5'-phosphate(1-) <=> pyridoxaminium(1+) + phosphate  (intracellular)
   Genes: Bphyt_1541

24. 4-Pyridoxolactone lactonohydrolase, EC 3.1.1.27
   H(+) + 4-pyridoxate <=> 4-pyridoxolactone + H2O  (intracellular)

Genes: Bphyt_3221, MetaCyc_GJEX_398_MONOMER, MetaCyc_GJEX_3266_MONOMER, Bphyt_1541, MetaCyc_GJEX_1554_MONOMER, Bphyt_1807, Bphyt_0677, MetaCyc_GJEX_680_MONOMER, Bphyt_3007, MetaCyc_GJEX_3045_MONOMER, MetaCyc_GJEX_3979_MONOMER, Bphyt_2896, MetaCyc_GJEX_2932_MONOMER, MetaCyc_GJEX_3436_MONOMER, MetaCyc_GJEX_4253_MONOMER, MetaCyc_GJEX_5547_MONOMER, MetaCyc_GJEX_6992_MONOMER